# Lipid metabolism > fatty acid biosynthesis > endoplasmic reticulum-localized fatty acid elongase (FAE) system > very long chain fatty acid elongation

Organism: Dioscorea dumetorum
Source: MapMan bin assignment (PLAZA 5.0)

Lipid metabolism > fatty acid biosynthesis > endoplasmic reticulum-localized fatty acid elongase (FAE) system > very long chain fatty acid elongation > catalytic protein (CER2) (1):
DDU477G0102

Identifier: 5.1.6.2
Parent bin: Lipid metabolism > fatty acid biosynthesis > endoplasmic reticulum-localized fatty acid elongase (FAE) system
Child terms with annotated genes: Lipid metabolism > fatty acid biosynthesis > endoplasmic reticulum-localized fatty acid elongase (FAE) system > very long chain fatty acid elongation > catalytic protein (CER2) (1)
